Organism: Sediminicoccus rosea KRV36, genome GCF_023243115.1 (Alphaproteobacteria); 5 of 12 orthologous groups of one pathway present.

- MenH, 2-succinyl-6-hydroxy-2,4-cyclohexadiene-1-carboxylate synthase (COG0596; EC 4.2.99.20): LHU95_RS00645 (WP_248709457.1, 309 aa), LHU95_RS02270 (WP_248709757.1, 306 aa), LHU95_RS03360 (WP_248709967.1, 389 aa), LHU95_RS03465 (WP_248709988.1, 368 aa), LHU95_RS10400 (WP_248711290.1, 301 aa), LHU95_RS11460 (WP_248707088.1, 251 aa), LHU95_RS11810 (WP_248707157.1, 264 aa), LHU95_RS12890 (WP_248707366.1, 279 aa), LHU95_RS13435 (WP_248707472.1, 294 aa), LHU95_RS13880 (WP_248707555.1, 295 aa), LHU95_RS14650 (WP_248707695.1, 276 aa), LHU95_RS15085 (WP_248707781.1, 251 aa), LHU95_RS17440 (WP_248708228.1, 254 aa), LHU95_RS17910 (WP_248708310.1, 315 aa), LHU95_RS20100 (WP_248708731.1, 261 aa), LHU95_RS20220 (WP_248708755.1, 247 aa), LHU95_RS20765 (WP_248708863.1, 266 aa), LHU95_RS21500 (WP_248708999.1, 315 aa), LHU95_RS21520 (WP_248709003.1, 233 aa), LHU95_RS22650 (WP_248709218.1, 293 aa), LHU95_RS22805 (WP_248711608.1, 292 aa)
- MenE/FadK, O-succinylbenzoic acid-CoA ligase (COG0318; EC 6.2.1.26): LHU95_RS00135 (WP_248709365.1, 550 aa), LHU95_RS00790 (WP_248709479.1, 504 aa), LHU95_RS02635 (WP_248709827.1, 538 aa), LHU95_RS11275 (WP_248711455.1, 503 aa), LHU95_RS12755 (WP_248707340.1, 501 aa), LHU95_RS18010 (WP_248708329.1, 519 aa), LHU95_RS20230 (WP_248708757.1, 444 aa), LHU95_RS22090 (WP_248709110.1, 541 aa)
- FadM, 1,4-dihydroxy-2-naphthoyl-CoA hydrolase (COG0824; EC 3.1.2.28): LHU95_RS00105 (WP_248709359.1, 133 aa), LHU95_RS07240 (WP_248710692.1, 156 aa), LHU95_RS10615 (WP_248711332.1, 145 aa), LHU95_RS10820 (WP_248711371.1, 145 aa), LHU95_RS12175 (WP_248707228.1, 165 aa), LHU95_RS19210 (WP_248708562.1, 149 aa)
- Add, 6-amino-6-deoxyfutalosine deaminase (COG1816; EC 3.5.4.40): LHU95_RS16410 (WP_248708039.1, 348 aa)
- MtnN, Futalosine hydrolase (COG0775; EC 3.2.2.26): LHU95_RS10460 (WP_248711302.1, 207 aa)
Not found in this genome: MenF (COG1169), MenD (COG1165), MenC (COG1441), MenB (COG0447), MenA (COG1575), MqnA (COG1427), MqnD (COG2107)

Pathway or system: Menaquinone biosynthesis.
